EMBL GEMs Desulfuromonas soudanensis WTL: Fatty acid activation
Organism: Desulfuromonas soudanensis WTL
3 reactions and 3 genes.
The model file names no subsystems; reactions are grouped by the subsystem or pathway that their identifiers have in BiGG, VMH, KEGG or MetaCyc, so a group may be only a fragment of its pathway.

reaction | equation | compartment | EC | gene rule | PMID
FACOAL160: Fatty acid  CoA ligase  hexadecanoate | ATP + CoA + Hexadecanoate (n-C16:0) → AMP + Palmitoyl-CoA (n-C16:0CoA) + Diphosphate | cytosol | 6.2.1.3 | WP_053549917.1 or WP_053550845.1 or WP_053551404.1 | -
FACOAL161: Fatty acid  CoA ligase  hexadecenoate | ATP + CoA + Hexadecenoate (n-C16:1) → AMP + Hexadecenoyl-CoA (n-C16:1CoA) + Diphosphate | cytosol | - | WP_053551404.1 | -
FACOAL181: Fatty acid  CoA ligase  octadecenoate | ATP + CoA + Octadecenoate (n-C18:1) → AMP + Octadecenoyl-CoA (n-C18:1CoA) + Diphosphate | cytosol | - | WP_053551404.1 | -

Genes: WP_053549917.1, WP_053550845.1, WP_053551404.1